quercetin sulfate biosynthesis

Organism: Helianthus annuus
Source: SunflowerCyc enzyme list, placed on PMN pathways by enzyme name (computationally predicted pathway/genome database)

Steps:
1. quercetin + 3'-phosphoadenylyl-sulfate => H+ + adenosine 3',5'-bisphosphate + quercetin 3-sulfate (EC 2.8.2.25; FLAVONOL-3-SULFOTRANSFERASE-RXN)
   enzyme: quercetin 3-sulfotransferase, encoded by HanXRQChr07g0198961, HanXRQChr17g0550661, HanXRQChr17g0550671, HanXRQChr03g0089971, HanXRQChr15g0476151, HanXRQChr15g0476351, HanXRQChr15g0491001, HanXRQChr11g0352031, HanXRQChr11g0351821, HanXRQChr11g0351811, HanXRQChr11g0351891
2. quercetin 3-sulfate + 3'-phosphoadenylyl-sulfate => adenosine 3',5'-bisphosphate + H+ + quercetin-3,3'-bissulfate (EC 2.8.2.26; 2.8.2.26-RXN)
   no enzyme is linked to this step in the database
3. quercetin-3,3'-bissulfate + 3'-phosphoadenylyl-sulfate => adenosine 3',5'-bisphosphate + quercetin 3,3',7-trissulfate (EC 2.8.2.28; 2.8.2.28-RXN)
   no enzyme is linked to this step in the database
4. quercetin 3,3',7-trissulfate + 3'-phosphoadenylyl-sulfate => adenosine 3',5'-bisphosphate + H+ + quercetin 3, 3', 4', 7-tetrasulfate (RXN-10132)
   no enzyme is linked to this step in the database
5. quercetin 3-sulfate + 3'-phosphoadenylyl-sulfate => adenosine 3',5'-bisphosphate + H+ + quercetin-3,4'-bissulfate (EC 2.8.2.27; 2.8.2.27-RXN)
   enzyme: quercetin 3-sulfate 4'-sulfotransferase, encoded by HanXRQChr10g0289731, HanXRQChr16g0522851, HanXRQChr16g0522861, HanXRQChr16g0497731, HanXRQChr16g0497751, HanXRQChr16g0522841, HanXRQChr01g0013861, HanXRQChr01g0008981, HanXRQChr01g0014031, HanXRQChr15g0490991, HanXRQChr11g0352021
   follows step 1
6. quercetin-3,4'-bissulfate + 3'-phosphoadenylyl-sulfate => adenosine 3',5'-bisphosphate + quercetin 3, 4', 7-trisulfate (RXN-10130)
   no enzyme is linked to this step in the database
7. quercetin 3, 4', 7-trisulfate + 3'-phosphoadenylyl-sulfate => adenosine 3',5'-bisphosphate + H+ + quercetin 3, 3', 4', 7-tetrasulfate (RXN-10131)
   no enzyme is linked to this step in the database
8. S-adenosyl-L-methionine + quercetin => H+ + isorhamnetin + S-adenosyl-L-homocysteine (EC 2.1.1.42; RXN-8262)
   enzyme: quercetin 3'-O-methyltransferase, encoded by HanXRQChr09g0238211, HanXRQChr09g0238291, HanXRQChr09g0244851, HanXRQChr09g0238271, HanXRQChr09g0238311, HanXRQChr09g0238541, HanXRQChr09g0238231
9. isorhamnetin + 3'-phosphoadenylyl-sulfate => adenosine 3',5'-bisphosphate + H+ + isorhamnetin 3-sulfate (RXN-10138)
   no enzyme is linked to this step in the database
10. isorhamnetin 3-sulfate + 3'-phosphoadenylyl-sulfate => H+ + adenosine 3',5'-bisphosphate + isorhamnetin 3, 4'-bisulfate (RXN-10244)
   no enzyme is linked to this step in the database

Genes (29): HanXRQChr07g0198961, HanXRQChr17g0550661, HanXRQChr17g0550671, HanXRQChr03g0089971, HanXRQChr15g0476151, HanXRQChr15g0476351, HanXRQChr15g0491001, HanXRQChr11g0352031, HanXRQChr11g0351821, HanXRQChr11g0351811, HanXRQChr11g0351891, HanXRQChr10g0289731, HanXRQChr16g0522851, HanXRQChr16g0522861, HanXRQChr16g0497731, HanXRQChr16g0497751, HanXRQChr16g0522841, HanXRQChr01g0013861, HanXRQChr01g0008981, HanXRQChr01g0014031, HanXRQChr15g0490991, HanXRQChr11g0352021, HanXRQChr09g0238211, HanXRQChr09g0238291, HanXRQChr09g0244851, HanXRQChr09g0238271, HanXRQChr09g0238311, HanXRQChr09g0238541, HanXRQChr09g0238231

Identifier: PWY-6199
Synonyms: quercetin sulphate biosynthesis
Pathway class: Flavonol Biosynthesis
Linked pathways: quercetin -> flavonol biosynthesis -> quercetin glycoside biosynthesis (Arabidopsis) -> methylquercetin biosynthesis
Evidence in the reference record: experimental
References: PMID 17095238, 1309801, 1741382, 16666908

Summary (from the reference record of this pathway):
Flavonoids are a class of plant secondary metabolites widely distributed in the plant kingdom. Over 10,000 flavonoids have been described in the literature [PMID 17587669]. They display important functions as attractants for pollinators, protective agents against UV light and various pathogens, antibiotics, and signal molecules involved in symbiosis with Rhizobia. Apart from their biological functions, they are also known for their antioxidant and anticancer and other bioactivities in humans. Flavonoids are usually found as water-soluble glycosides. However, the occurrence of methoxylated, acylated or sulfated derivatives of flavonoids have also been reported in plants. The presence of over 80 different flavonoids sulfates has been reported from various plant species. Enzymatic sulfonation of flavonoids is catalyzed by a family of sulfotransferases (STs) that transfer the sulfonate group of 3'-phosphoadenylyl-sulfate to the hydroxyl group of a flavonoid to produce a sulfate flavonoid ester.
